# Xylene degradation - Agromyces protaetiae
KEGG pathway agf00622
Organism: Agromyces protaetiae (Prokaryotes > Bacteria > Actinomycetota > Agromyces)
The steps and any description are KEGG's general ones. This genome's genes are matched to them by orthology.
Only part of this genome's gene assignments is listed here.
Class: Metabolism > Xenobiotics biodegradation and metabolism

[Reactions]
* 4-Methylbenzyl alcohol => p-Tolualdehyde. 4-Methylbenzyl alcohol + NAD+ <=> p-Tolualdehyde + NADH + H+ (R05282, EC 1.1.1.90). Catalysed by aryl-alcohol dehydrogenase: ET445_13710.
* 2-Methylbenzyl alcohol => 2-Methylbenzaldehyde. 2-Methylbenzyl alcohol + NAD+ <=> 2-Methylbenzaldehyde + NADH + H+ (R05348, EC 1.1.1.90). Catalysed by aryl-alcohol dehydrogenase: ET445_13710.
* 3-Methylbenzyl alcohol => 3-Methylbenzaldehyde. 3-Methylbenzyl alcohol + NAD+ <=> 3-Methylbenzaldehyde + NADH + H+ (R05347, EC 1.1.1.90). Catalysed by aryl-alcohol dehydrogenase: ET445_13710.
* 4-Methylcatechol => 2-Hydroxy-5-methyl-cis,cis-muconic semialdehyde. 4-Methylcatechol + Oxygen <=> 2-Hydroxy-5-methyl-cis,cis-muconic semialdehyde (R05295, EC 1.13.11.2). Catalysed by catechol 2,3-dioxygenase: ET445_05435.
* 2,3-Dihydroxytoluene => 2-Hydroxy-6-keto-2,4-heptadienoate. 2,3-Dihydroxytoluene + Oxygen <=> 2-Hydroxy-6-keto-2,4-heptadienoate (R04089, EC 1.13.11.2). Catalysed by catechol 2,3-dioxygenase: ET445_05435.
